Solute transport > primary active transport > P-type ATPase superfamily > P3 family > P3A-type proton-translocating ATPase (AHA)
Zea mays, MapMan bin assignment (PLAZA 5.0)

Identifier: 24.1.2.3.1
Parent bin: Solute transport > primary active transport > P-type ATPase superfamily > P3 family

Genes assigned to this bin (15):
- LOC100383137 (uncharacterized LOC100383137)
- LOC103638716 (plasma membrane ATPase 4)
- LOC542048 (plasma-membrane H+ATPase 2)
- LOC100216710 (uncharacterized LOC100216710)
- LOC103631462 (plasma membrane ATPase)
- LOC103629702 (ATPase 2, plasma membrane-type)
- LOC103630585 (ATPase 9, plasma membrane-type)
- LOC100383860 (uncharacterized LOC100383860)
- LOC542052 (proton-exporting ATPase 4)
- LOC103632998 (plasma membrane ATPase 2)
- LOC542303 (membrane H(+)-ATPase 1)
- LOC100502231 (ATPase 4 plasma membrane-type)
- LOC100383904 (uncharacterized LOC100383904)
- LOC100501185 (uncharacterized LOC100501185)
- LOC100383411 (uncharacterized LOC100383411)
